# Lansoprazole Action Pathway (SMP0123261, PW124611)

Organism: Homo sapiens
Category: Drug Action

## Summary
Lansoprazole is used to reduce gastric acid secretion, short term treatment of active gastric ulcers, active duodenal ulcers, erosive reflux oesophagitis, symptomatic gastroesophageal reflux disease, and non-steroidal anti-inflammatory drug (NSAID) induced gastric and duodenal ulcers. It is also useful in the management of hypersecretory conditions including Zollinger-Ellison syndrome. Lansoprazole is effective at eradicating H. pylori when used in conjunction with amoxicillin and clarithromycin (triple therapy) or with amoxicillin alone (dual therapy).. Lansoprazole is a prodrug administered orally but since it degrades rapidly at low pH, the capsule contains enteric-coated granules. After undergoing absorption in the small intestine, it passes from the blood stream into the parietal cells in the stomach, then enters the stomach lumen. It is a weak base and thus, accumulates on the outside of cell in the acidic environment. Its main target is the H+/K+ ATPase in the parietal cells in the stomach. In parietal cells, carbonic anhydrase converts water and carbon dioxide to hydrogen bicarbonate ions and H+. The bicarbonate ions go into the blood via the chloride anion exchanger on the basolateral membrane which exchanges the hydrogen bicarbonate for Cl- ions. There is also the Na+/K+ ATPase which pumps Na+ out of the cell and K+ into the cell. The H+/K+ ATPase is located on the apical membrane and pumps the H+ from the cell into the stomach lumen and K+ from the lumen into the cell. Another transporter, the K+/Cl- symporter transports K+ and Cl- in the stomach lumen. The H+ and Cl- in the stomach lumen forms the HCl acid which, in excess, can cause disorders like ulcers. The acidic environment in the stomach converts the prodrug lansoprazole into its active form, sulfenamide. Sulfenamide then covalently binds to the cysteine residues on the alpha subunit of the H+/K+ ATPase via disulfide bridges. This binding of sulfenamide irreversibly inhibits the H+/K+ ATPase, preventing too much acid secretion in the stomach. Less acid in the stomach is favorable for symptomatic relief of disorders caused by the acid. Side effects of taking lansoprazole may include headache, diarrhea, vomiting, stomach pain, constipation, skin rashes, dizziness, fatigue, dry mouth.

## Reactions among these elements
1. Water + Carbon dioxide => Hydrogen carbonate + Hydrogen Ion; enzyme: Carbonic anhydrase 1 (CA1)

## Proteins
Chloride anion exchanger (SLC26A3, P40879); Carbonic anhydrase 1 (CA1, P00915)

## Genes in the diagram
ATP4B, ATP4A, SLC12A6, ATP1A1, ATP1A2, ATP1A3, ATP1A4, ATP1B1, ATP1B2, ATP1B3

## Compounds and other labels in the diagram
Carbon dioxide; Chloride ion; Hydrogen carbonate; Hydrogen Ion; Lansoprazole; Potassium; Sodium; Water; Zinc (II) ion

## References
PMID 21628876, PMID 23350044, PMID 19006606, PMID 3104879, PMID 2121614, PMID 15489334, PMID 1656976